MapMan bin: Redox homeostasis > thiol-based redox regulation > peroxiredoxin activities
Species: Carpinus fangiana
Database: MapMan bin assignment (PLAZA 5.0)
Identifier: 10.4.2
Parent bin: Redox homeostasis > thiol-based redox regulation
Child terms with annotated genes: Redox homeostasis > thiol-based redox regulation > peroxiredoxin activities > typical 2-Cys peroxiredoxin (2-CysPrx) (1); Redox homeostasis > thiol-based redox regulation > peroxiredoxin activities > atypical 2-Cys peroxiredoxin (PrxQ) (1); Redox homeostasis > thiol-based redox regulation > peroxiredoxin activities > 1-Cys peroxiredoxin (1-CysPrx) (2); Redox homeostasis > thiol-based redox regulation > peroxiredoxin activities > type-2 peroxiredoxin (PrxII) (9)

Redox homeostasis > thiol-based redox regulation > peroxiredoxin activities > typical 2-Cys peroxiredoxin (2-CysPrx) (1):
- Cfa016671

Redox homeostasis > thiol-based redox regulation > peroxiredoxin activities > atypical 2-Cys peroxiredoxin (PrxQ) (1):
- Cfa002950

Redox homeostasis > thiol-based redox regulation > peroxiredoxin activities > 1-Cys peroxiredoxin (1-CysPrx) (2):
- Cfa015714
- Cfa026758

Redox homeostasis > thiol-based redox regulation > peroxiredoxin activities > type-2 peroxiredoxin (PrxII) (9):
Cfa003231, Cfa003246, Cfa003247, Cfa009359, Cfa016449, Cfa016451, Cfa016528, Cfa021559, Cfa026962
